Xylan Metabolism in Vibrio xiamenensis CGMCC 1 10228
Subsystem of EMBL GEMs Vibrio xiamenensis CGMCC 1 10228, a genome-scale metabolic model of Vibrio xiamenensis CGMCC 1 10228. It holds 4 reactions and 1 gene.
The model file names no subsystems; reactions are grouped by the subsystem or pathway that their identifiers have in BiGG, VMH, KEGG or MetaCyc, so a group may be only a fragment of its pathway.

- H2O + Xylan (4 backbone units, 1 glcur side chain) ⇌ D-Glucuronate + Xylotetraose in the cytosol. Alpha-glucuronidase, de-branching xylan, no gene assigned.
- 3 H2O + Xylotetraose ⇌ 4 D-Xylose in the cytosol. Exo-xylosidase, encoded by WP_093277314.1.
- 2 H2O + Xylotriose ⇌ 3 D-Xylose in the cytosol. Exo-xylosidase, encoded by WP_093277314.1.
- H2O + Xylobiose ⇌ 2 D-Xylose in the cytosol. Exo-xylosidase, encoded by WP_093277314.1.